AGORA2 Bacteroides uniformis ERR2221281: Histidine metabolism
Organism: Bacteroides uniformis ERR2221281
13 reactions and 12 genes.

reaction | equation | compartment | EC | gene rule | PMID
ATPPRT: ATP phosphoribosyltransferase | ATP + 5-Phospho-alpha-D-ribose 1-diphosphate → Diphosphate + 1-(5-Phosphoribosyl)-ATP | cytosol | 2.4.2.17 | ERR2221281.contigs.RAST.CDS.1417 | -
PRATPP: phosphoribosyl-ATP pyrophosphatase | H2O + 1-(5-Phosphoribosyl)-ATP → H+ + Diphosphate + 1-(5-Phosphoribosyl)-AMP | cytosol | 3.6.1.31 | ERR2221281.contigs.RAST.CDS.2918 and ERR2221281.contigs.RAST.CDS.2918 | -
PRAMPC: phosphoribosyl-AMP cyclohydrolase | H2O + 1-(5-Phosphoribosyl)-AMP → 1-(5-Phosphoribosyl)-5-[(5-phosphoribosylamino)methylideneamino]imidazole-4-carboxamide | cytosol | 3.5.4.19 | ERR2221281.contigs.RAST.CDS.2918 and ERR2221281.contigs.RAST.CDS.2918 | -
PRMICI: 1-(5-phosphoribosyl)-5-[(5-phosphoribosylamino)methylideneamino)imidazole-4-carboxamide isomerase | 1-(5-Phosphoribosyl)-5-[(5-phosphoribosylamino)methylideneamino]imidazole-4-carboxamide ⇌ 5-[(5-phospho-1-deoxyribulos-1-ylamino)methylideneamino]-1-(5-phosphoribosyl)imidazole-4-carboxamide | cytosol | 5.3.1.16 | ERR2221281.contigs.RAST.CDS.2920 | -
IG3PS: Imidazole-glycerol-3-phosphate synthase | L-glutamine + 5-[(5-phospho-1-deoxyribulos-1-ylamino)methylideneamino]-1-(5-phosphoribosyl)imidazole-4-carboxamide → 5-Amino-1-(5-Phospho-D-ribosyl)imidazole-4-carboxamide + D-erythro-1-(Imidazol-4-yl)glycerol 3-phosphate + L-glutamate + H+ | cytosol | 2.4.2.- | ERR2221281.contigs.RAST.CDS.2919 and ERR2221281.contigs.RAST.CDS.2921 | -
IGPDH: imidazoleglycerol-phosphate dehydratase | D-erythro-1-(Imidazol-4-yl)glycerol 3-phosphate → H2O + 3-(Imidazol-4-yl)-2-oxopropyl phosphate | cytosol | 4.2.1.19 | ERR2221281.contigs.RAST.CDS.1420 | -
HSTPTr: Histidinol-phosphate aminotransferase (EC 2.6.1.9) | 2-Oxoglutarate + L-Histidinol phosphate ⇌ L-glutamate + 3-(Imidazol-4-yl)-2-oxopropyl phosphate | cytosol | 2.6.1.9 | ERR2221281.contigs.RAST.CDS.1419 and ERR2221281.contigs.RAST.CDS.1065 | -
HISTP: histidinol-phosphatase | H2O + L-Histidinol phosphate → L-Histidinol + phosphate | cytosol | 3.1.3.15 | ERR2221281.contigs.RAST.CDS.1420 | -
HISTDOX: L-histidinol:NAD+ oxidoreductase | L-Histidinol + NAD+ ⇌ H+ + L-Histidinal + NADH | cytosol | - | ERR2221281.contigs.RAST.CDS.1418 | -
HISTLOX: L-histidinal:NAD+ oxidoreductase | H2O + L-Histidinal + NAD+ → 2 H+ + L-histidine + NADH | cytosol | - | ERR2221281.contigs.RAST.CDS.1418 | -
HISD: Histidase | L-histidine → Ammonium + Urocanate | cytosol | 4.3.1.3 | ERR2221281.contigs.RAST.CDS.2118 | -
URCN: Urocanase | H2O + Urocanate → 4-Imidazolone-5-propanoate | cytosol | 4.2.1.49 | ERR2221281.contigs.RAST.CDS.2122 | -
IZPN: Imidazolonepropionase | 4-Imidazolone-5-propanoate + H2O → N-Formimidoyl-L-glutamate + H+ | cytosol | 3.5.2.7 | ERR2221281.contigs.RAST.CDS.2120 | -